A KEGG organism pathway
Organism: Proteiniborus sp. MB09-C3 (Prokaryotes > Bacteria > Clostridia > Proteiniborus)
The steps and any description are KEGG's general ones. This genome's genes are matched to them by orthology.
Only part of this genome's gene assignments is listed here.

Reactions
Malonyl-[acp] methyl ester => 3-Ketoglutaryl-[acp] methyl ester. Malonyl-[acp] methyl ester + Malonyl-[acyl-carrier protein] <=> 3-Ketoglutaryl-[acp] methyl ester + CO2 + Acyl-carrier protein (R10115, EC 2.3.1.179). Catalysed by 3-oxoacyl-[acyl-carrier-protein] synthase II: fabF (QO263_11760).
3-Hydroxyglutaryl-[acp] methyl ester => Enoylglutaryl-[acp] methyl ester. 3-Hydroxyglutaryl-[acp] methyl ester <=> Enoylglutaryl-[acp] methyl ester + H2O (R10117, EC 4.2.1.59). Catalysed by 3-hydroxyacyl-[acyl-carrier-protein] dehydratase: fabZ (QO263_18825).
Glutaryl-[acp] methyl ester => 3-Ketopimeloyl-[acp] methyl ester. Glutaryl-[acp] methyl ester + Malonyl-[acyl-carrier protein] <=> 3-Ketopimeloyl-[acp] methyl ester + CO2 + Acyl-carrier protein (R10119, EC 2.3.1.179). Catalysed by 3-oxoacyl-[acyl-carrier-protein] synthase II: fabF.
3-Hydroxypimeloyl-[acp] methyl ester => Enoylpimeloyl-[acp] methyl ester. 3-Hydroxypimeloyl-[acp] methyl ester <=> Enoylpimeloyl-[acp] methyl ester + H2O (R10121, EC 4.2.1.59). Catalysed by 3-hydroxyacyl-[acyl-carrier-protein] dehydratase: fabZ.
Biotin => Biotinyl-5'-AMP. ATP + Biotin <=> Diphosphate + Biotinyl-5'-AMP (R01074, EC 6.3.4.15). Catalysed by BirA family transcriptional regulator, biotin operon repressor / biotin---[acetyl-CoA-carboxylase] ligase: QO263_04990.
Biotinyl-5'-AMP => Holo-[carboxylase]. Biotinyl-5'-AMP + Apo-[carboxylase] <=> AMP + Holo-[carboxylase] (R05145, EC 6.3.4.15). Catalysed by BirA family transcriptional regulator, biotin operon repressor / biotin---[acetyl-CoA-carboxylase] ligase: QO263_04990.

Name of this pathway: Biotin metabolism - Proteiniborus sp. MB09-C3
KEGG pathway prom00780
Class: Metabolism > Metabolism of cofactors and vitamins

Biotin (vitamin H or vitamin B7) is the essential cofactor of biotin-dependent carboxylases, such as pyruvate carboxylase and acetyl-CoA carboxylase. Mammals cannot synthesize biotin, while in bacteria, fungi, and plants it is synthesized from pimelate thioester through different pathways. In E. coli and many organisms, pimelate thioester is derived from malonyl-ACP. The pathway starts with the methylation to malonyl-ACP methyl ester, followed by the fatty acid chain elongation cycle to form pimeloyl-ACP methyl ester, which is then demethylated to form pimeloyl-ACP. Pimeloyl-ACP is converted to biotin through the final four steps in the biotin bicyclic ring assembly, which are conserved among biotin-producing organisms. In B. subtilis, biotin is derived from pimeloyl-ACP formed by oxidative cleavage of long-chain acyl-ACPs. Some bacteria synthesize biotin from pimeloyl-CoA derived from pimelate. Biotin is covalently attached to biotin-dependent carboxylase by biotin protein ligase, also known as holocarboxylase synthase in mammals, to form an active holocarboxylase. After degradation of the biotinylated carboxylase into biocytin, it is further degraded by biotinidase to release free biotin, which is recycled in holocarboxylase synthesis. Biotin is catabolized by beta-oxidation of the valeric acid side chain or oxidation of sulfur in the heterocyclic ring.
